Gut microbiome atlas model msp_1902: Alanine, aspartate and glutamate metabolism
Organism: unclassified Negativibacillus (metagenomic species pangenome msp_1902)
7 reactions.
The model file names no subsystems; reactions are grouped by the subsystem or pathway that their identifiers have in BiGG, VMH, KEGG or MetaCyc, so a group may be only a fragment of its pathway.

reaction | equation | compartment | EC | gene rule | PMID
rxn00200: 2-Oxoglutaramate amidohydrolase | H2O + 2-Oxoglutaramate → NH3 + 2-Oxoglutarate | cytosol | 3.5.1.3 | - | -
rxn00260: L-Aspartate:2-oxoglutarate aminotransferase | 2-Oxoglutarate + L-Aspartate ⇌ L-Glutamate + Oxaloacetate | cytosol | 2.6.1.1 | - | -
rxn00187: L-Glutamate:ammonia ligase (ADP-forming) | ATP + NH3 + L-Glutamate → ADP + Phosphate + L-Glutamine + H+ | cytosol | 6.3.1.2 | - | -
rxn00189: L-Glutamine amidohydrolase | H2O + L-Glutamine → NH3 + L-Glutamate | cytosol | 3.5.1.2, 3.5.1.38, 6.3.5.5 | - | -
rxn00416: L-aspartate:L-glutamine amido-ligase (AMP-forming) | H2O + ATP + L-Aspartate + L-Glutamine → PPi + AMP + L-Glutamate + L-Asparagine | cytosol | 6.3.5.4 | - | -
rxn00342: L-Asparagine amidohydrolase | H2O + L-Asparagine → NH3 + L-Aspartate | cytosol | 3.5.1.1, 3.5.1.38 | - | -
rxn00254: 2-Oxosuccinamate amidohydrolase | H2O + 2-Oxosuccinamate → NH3 + Oxaloacetate | cytosol | 3.5.1.3 | - | -